# Quorum sensing - Acinetobacter shaoyimingii
KEGG pathway asha02024
Organism: Acinetobacter shaoyimingii (Prokaryotes > Bacteria > other Gammaproteobacteria > Acinetobacter)
The steps and any description are KEGG's general ones. This genome's genes are matched to them by orthology.
Class: Cellular Processes > Cellular community - prokaryotes

[Interactions and regulation (reference wiring, genes placed by orthology)]
* G8E00_07625 [qseC] activates G8E00_07630 [qseB] by phosphorylation.
* crp induces expression of G8E00_15395 [zur].

[Genes]
* hfq (G8E00_09605): RNA chaperone Hfq [K03666]
* trpE (G8E00_14740): anthranilate synthase component I [K01657; EC 4.1.3.27]
* G8E00_11475: aminodeoxychorismate/anthranilate synthase component II [K01658; EC 4.1.3.27]
* G8E00_07065: 3-deoxy-7-phosphoheptulonate synthase [K01626; EC 2.5.1.54]
* G8E00_08150: 3-deoxy-7-phosphoheptulonate synthase [K01626; EC 2.5.1.54]
* G8E00_07625: GHKL domain-containing protein [K07645; EC 2.7.13.3]
* G8E00_07630: response regulator transcription factor [K07666]
* G8E00_05240: BapA prefix-like domain-containing protein [K20276]
* G8E00_09255: hypothetical protein [K20276]
* G8E00_05940: AMP-binding protein [K01897; EC 6.2.1.3]
* G8E00_15125: AMP-binding protein [K01897; EC 6.2.1.3]
* crp (G8E00_10330): cAMP-activated global transcriptional regulator CRP [K10914]
* G8E00_15395: Fur family transcriptional regulator [K09823]
* ribA (G8E00_01955): GTP cyclohydrolase II [K01497; EC 3.5.4.25]
* ribD (G8E00_14985): bifunctional diaminohydroxyphosphoribosylaminopyrimidine deaminase/5-amino-6-(5-phosphoribosylamino)uracil reductase RibD [K11752; EC 3.5.4.26, 1.1.1.193]
* G8E00_01910: DMT family transporter [K09936]
* adeC (G8E00_04690): AdeC/AdeK/OprM family multidrug efflux complex outer membrane factor [K18139]
* yidC (G8E00_00025): membrane protein insertase YidC [K03217]
* secE (G8E00_14705): preprotein translocase subunit SecE [K03073]
* secG (G8E00_14440): preprotein translocase subunit SecG [K03075]
* secY (G8E00_02205): preprotein translocase subunit SecY [K03076]
* yajC (G8E00_13440): preprotein translocase subunit YajC [K03210]
* secA (G8E00_03720): preprotein translocase subunit SecA [K03070; EC 7.4.2.8]
* ftsY (G8E00_07385): signal recognition particle-docking protein FtsY [K03110]
* secB (G8E00_13635): protein-export chaperone SecB [K03071]
* ffh (G8E00_12870): signal recognition particle protein [K03106; EC 3.6.5.4]
* G8E00_00450: phospholipase C, phosphocholine-specific [K01114; EC 3.1.4.3]
